Organism: Debaryomyces fabryi. Proteins placed by automatic annotation (unreviewed entries).

Sub-pathway: L-kynurenine from L-tryptophan
Step 2 of 2: arylformamidase (EC 3.5.1.9). Genes: BNA7 (AC631_04625, A0A0V1PTL7)
  N-formyl-L-kynurenine + H2O = L-kynurenine + formate + H(+) [RHEA:13009]

Pathway: L-tryptophan degradation via kynurenine pathway (amino-acid degradation) in Debaryomyces fabryi.
